LPS core biosynthesis in Pseudohongiella acticola

Class: Bacterial outer membrane biogenesis. Proteins placed by automatic annotation (unreviewed entries).

Member: D-glycero-beta-D-manno-heptose-7-phosphate kinase (EC 2.7.1.167); D-glycero-beta-D-manno-heptose 1-phosphate adenylyltransferase (EC 2.7.7.70). Genes: hldE (PHACT_07830, A0A1E8CLB7)
  D-glycero-beta-D-manno-heptose 7-phosphate + ATP = D-glycero-beta-D-manno-heptose 1,7-bisphosphate + ADP + H(+) [RHEA:27473]
  D-glycero-beta-D-manno-heptose 1-phosphate + ATP + H(+) = ADP-D-glycero-beta-D-manno-heptose + diphosphate [RHEA:27465]
Member: lipid IVA 3-deoxy-D-manno-octulosonic acid transferase (EC 2.4.99.12). Genes: PHACT_07725 (A0A1E8CP29)
  lipid IVA (E. coli) + CMP-3-deoxy-beta-D-manno-octulosonate = alpha-Kdo-(2->6)-lipid IVA (E. coli) + CMP + H(+) [RHEA:28066]
Member: 3-deoxy-D-manno-octulosonic acid kinase (EC 2.7.1.166). Genes: kdkA (PHACT_07770, A0A1E8CKP0)
  an alpha-Kdo-(2->6)-lipid IVA + ATP = a 4-O-phospho-alpha-Kdo-(2->6)-lipid IVA + ADP + H(+) [RHEA:74271]
Other members. Genes: PHACT_07855 (A0A1E8CL83)
